Organism: Alteromonas genovensis. Proteins placed by automatic annotation (unreviewed entries).

Member: glucosamine-1-phosphate N-acetyltransferase (EC 2.3.1.157); UDP-N-acetylglucosamine diphosphorylase (EC 2.7.7.23). Genes: glmU (GTQ48_07280, A0A6N9TDE0)
  alpha-D-glucosamine 1-phosphate + acetyl-CoA = N-acetyl-alpha-D-glucosamine 1-phosphate + CoA + H(+) [RHEA:13725]
  N-acetyl-alpha-D-glucosamine 1-phosphate + UTP + H(+) = UDP-N-acetyl-alpha-D-glucosamine + diphosphate [RHEA:13509]
Member: UDP-3-O-(3-hydroxymyristoyl)glucosamine N-acyltransferase (EC 2.3.1.191). Genes: lpxD (GTQ48_02655, A0A6N9TAW1)
  a UDP-3-O-[(3R)-3-hydroxyacyl]-alpha-D-glucosamine + a (3R)-hydroxyacyl-[ACP] = a UDP-2-N,3-O-bis[(3R)-3-hydroxyacyl]-alpha-D-glucosamine + holo-[ACP] + H(+) [RHEA:53836]
Member: lipid-A-disaccharide synthase (EC 2.4.1.182). Genes: lpxB (GTQ48_03650, A0A6N9TBE3)
  a lipid X + a UDP-2-N,3-O-bis[(3R)-3-hydroxyacyl]-alpha-D-glucosamine = a lipid A disaccharide + UDP + H(+) [RHEA:67828]

Pathway: LPS lipid A biosynthesis (bacterial outer membrane biogenesis) in Alteromonas genovensis.
